Succinyl-CoA degradation in Glaucomycena venus

Class: Ketone metabolism. Proteins placed by automatic annotation (unreviewed entries).

Sub-pathway: acetoacetyl-CoA from succinyl-CoA
Step 1 of 1: 3-oxoacid CoA-transferase (EC 2.8.3.5). Genes: MVEN_01043600 (A0A8H6Y846)
  a 3-oxo acid + succinyl-CoA = a 3-oxoacyl-CoA + succinate [RHEA:24564]
